Organism: Loigolactobacillus bifermentans DSM 20003. Proteins placed by automatic annotation (unreviewed entries).

Sub-pathway: L-threonine from L-aspartate
Step 1 of 5: aspartate kinase (EC 2.7.2.4). Genes: FC07_GL000465 (A0A0R1H2L7)
  L-aspartate + ATP = 4-phospho-L-aspartate + ADP [RHEA:23776]
Step 3 of 5: homoserine dehydrogenase (EC 1.1.1.3). Genes: FC07_GL002083 (A0A0R1GMX1)
  L-homoserine + NADP(+) = L-aspartate 4-semialdehyde + NADPH + H(+) [RHEA:15761]
Step 4 of 5: homoserine kinase (EC 2.7.1.39). Genes: thrB (FC07_GL002082, A0A0R1GFG4), thrB (FC07_GL001913, A0A0R1GMI1)
  L-homoserine + ATP = O-phospho-L-homoserine + ADP + H(+) [RHEA:13985]

Pathway: L-threonine biosynthesis (amino-acid biosynthesis) in Loigolactobacillus bifermentans DSM 20003.
